Organism: Buchnera aphidicola APS Acyrthosiphon pisum, genome GCF_000009605.1 (Gammaproteobacteria); 6 of 14 orthologous groups of one pathway present.

- GlnS, Glutamyl-tRNA synthetase (COG0008; EC 6.1.1.17): BU_RS00405 (WP_010895925.1, 467 aa), BU_RS02175 (WP_010896103.1, 571 aa)
  tRNA(Glu) + L-glutamate + ATP = L-glutamyl-tRNA(Glu) + AMP + diphosphate
- HemC, Porphobilinogen deaminase (COG0181; EC 2.5.1.61): BU_RS03065 (WP_009874541.1, 314 aa)
  4 porphobilinogen + H2O = hydroxymethylbilane + 4 NH4(+)
- HemD, Uroporphyrinogen-III synthase (COG1587; EC 4.2.1.75): BU_RS03070 (WP_009874542.1, 115 aa), BU_RS03075 (WP_014498803.1, 137 aa)
  hydroxymethylbilane = uroporphyrinogen III + H2O
- HemN, Coproporphyrinogen III oxidase, SAM-dependent (COG0635; EC 1.3.98.3): BU_RS02860 (WP_009874500.1, 376 aa)
  coproporphyrinogen III + 2 S-adenosyl-L-methionine = protoporphyrinogen IX + 2 5'-deoxyadenosine + 2 L-methionine + 2 CO2
- FldA, Protoporphyrinogen IX dehydrogenase (menaquionone) (COG0716; EC 1.3.5.3): BU_RS01585 (WP_009874252.1, 171 aa)
  protoporphyrinogen IX + 3 a quinone = protoporphyrin IX + 3 a quinol
- CysG2, Siroheme synthase (precorrin-2 oxidase/ferrochelatase domain) (COG1648; EC 1.3.1.76): BU_RS02225 (WP_009874378.1, 473 aa)
  precorrin-2 + NAD(+) = sirohydrochlorin + NADH + 2 H(+)
Not found in this genome: HemA (COG0373), HemL (COG0001), HemB (COG0113), HemE (COG0407), HemF (COG0408), HemY (COG1232), HemJ (COG1981), HemH (COG0276)

Pathway or system: Heme biosynthesis.
